Organism: Pukyongiella litopenaei. Proteins placed by automatic annotation (unreviewed entries).

Other members. Genes: lspA (C6Y53_08655, A0A2S0MPD8), lspA (C6Y53_20275, A0A5C2H849)

Pathway: lipoprotein biosynthesis (signal peptide cleavage) (protein modification) in Pukyongiella litopenaei.
